# Insect hormone biosynthesis - Balaenoptera musculus (blue whale)
KEGG pathway bmus00981
Organism: Balaenoptera musculus (blue whale) (Eukaryotes > Animals > Mammals > Artiodactyla)
Projected from a reference pathway through KEGG orthologs, so not all of it need apply to this organism.
Class: Metabolism > Metabolism of terpenoids and polyketides

Reactions
  2-trans,6-trans-Farnesal => Farnesoic acid. 2-trans,6-trans-Farnesal + NAD+ + H2O <=> Farnesoic acid + NADH + H+ (R08146, EC 1.2.1.3). Catalysed by aldehyde dehydrogenase (NAD+): ALDH2 (118880258), ALDH3A2 (118886085), ALDH1B1 (118896338).
